Pathway: Cobalamin transport and metabolism - Zobellia galactanivorans
KEGG pathway zga04980
Organism: Zobellia galactanivorans (Prokaryotes > Bacteria > Bacteroidota > Zobellia)
Derived from the reference map by orthology, which does not show that the pathway is active here.
Class: Organismal Systems > Digestive system

Interactions and regulation (reference wiring, genes placed by orthology)
ZOBELLIA_2945 [MMAB] activates Cob(II)alamin by binding.
Cobamide coenzyme activates mutA/mutB.
Cobamide coenzyme binds argK.
argK binds mutA/mutB.

Genes
ZOBELLIA_2945: Cobalamin adenosyltransferase [K00798; EC 2.5.1.17]
argK (ZOBELLIA_2928): LAO/AO transport system kinase ArgK [K07588; EC 3.6.5.-]
mutA (ZOBELLIA_1125): Methylmalonyl-CoA mutase small subunit [K01847; EC 5.4.99.2]
mutB (ZOBELLIA_1126): Methylmalonyl-CoA mutase large subunit [K01847; EC 5.4.99.2]
metH (ZOBELLIA_836): Methionine synthase, cobalamin-binding module [K00548; EC 2.1.1.13]
metH (ZOBELLIA_837): Methionine synthase, homocysteine-binding module [K00548; EC 2.1.1.13]
